Urate degradation in Tyto alba

Class: Purine metabolism. Proteins placed by automatic annotation (unreviewed entries).

Sub-pathway: (S)-allantoin from urate
Step 1 of 3: factor independent urate hydroxylase (EC 1.7.3.3). Genes: N341_05991 (A0A093FA57)
  urate + O2 + H2O = 5-hydroxyisourate + H2O2 [RHEA:21368]
